Path2Models BMID000000141058: Naphthalene degradation
Organism: Burkholderia glumae (strain BGR1)
11 reactions and 11 genes.
The model assigns no subsystems; reactions are grouped by the KEGG pathway of their KEGG reaction, so a group may be only a fragment of its pathway. Arrows are two-way because the pipeline did not curate directions.

1. salicylate,NADPH:oxygen oxidoreductase (5-hydroxylating) (MNXR17489_i), EC 1.14.13.-
   H2O + NADP(+) + 2,5-dihydroxybenzoate <-> H(+) + salicylate + dioxygen + NADPH  (intracellular)
   Genes: bglu_2g02810

2. salicylate,NADH:oxygen oxidoreductase (1-hydroxylating, decarboxylating) (MNXR7212_i), EC 1.14.13.1
   2 H(+) + NADH(2-) + salicylate + dioxygen <-> CO(2) + catechol + H2O + NAD(+)  (intracellular)
   Genes: bglu_2g16890 or MetaCyc_GJI5_5190_MONOMER or MetaCyc_GJI5_5510_MONOMER

3. salicylate,NADH:oxygen oxidoreductase (1-hydroxylating,decarboxylating) (MNXR60320_i), EC 1.14.13.1
   H(+) + H(+) + NADH(2-) + dioxygen + 3-methylsalicylate <-> 3-methylcatechol + CO(2) + H2O + NAD(+)  (intracellular)
   Genes: bglu_2g16890

4. salicylate,NADH:oxygen oxidoreductase (1-hydroxylating,decarboxylating) (MNXR60325_i), EC 1.14.13.1
   H(+) + H(+) + NADH(2-) + dioxygen + 4-Hydroxymethylsalicylate <-> 4-Hydroxymethylcatechol + CO(2) + H2O + NAD(+)  (intracellular)
   Genes: bglu_2g16890

5. salicylate,NADH:oxygen oxidoreductase (1-hydroxylating,decarboxylating) (MNXR60327_i), EC 1.14.13.1
   2 H(+) + NADH(2-) + dioxygen + 4-methylsalicylate <-> CO(2) + H2O + NAD(+) + 4-methylcatechol  (intracellular)
   Genes: bglu_2g16890 or MetaCyc_GJI5_5190_MONOMER or MetaCyc_GJI5_5510_MONOMER

6. R06916 (MNXR16993_i), EC 1.14.13.-
   H2O + (1-naphthyl)methanol + NAD(+) <-> H(+) + NADH(2-) + dioxygen + 1-methylnaphthalene  (intracellular)
   Genes: bglu_2g02810

7. 1-hydroxymethylnaphthalene:NAD+ oxidoreductase (MNXR16994_i), EC 1.1.1.1
   H(+) + NADH(2-) + 1-naphthaldehyde <-> (1-naphthyl)methanol + NAD(+)  (intracellular)
   Genes: bglu_1g29580 or bglu_2g07050 or bglu_2g14520 or bglu_2g14850 or bglu_2g20380 or bglu_2g20480

8. R06926 (MNXR17003_i), EC 1.14.13.-
   H2O + (2-naphthyl)methanol + NAD(+) <-> H(+) + NADH(2-) + dioxygen + 2-methylnaphthalene  (intracellular)
   Genes: bglu_2g02810

9. (2-naphthyl)methanol:NAD+ oxidoreductase (MNXR12173_i), EC 1.1.1.1, 1.1.1.90
   H(+) + NADH(2-) + 2-naphthaldehyde <-> (2-naphthyl)methanol + NAD(+)  (intracellular)
   Genes: bglu_1g29580 or bglu_2g07050 or bglu_2g14520 or bglu_2g14850 or bglu_2g20380 or bglu_2g20480

10. R07709 (MNXR17488_i), EC 1.14.13.-
   H2O + NAD(+) + 2,5-dihydroxybenzoate <-> H(+) + NADH(2-) + salicylate + dioxygen  (intracellular)
   Genes: bglu_2g02810

11. 2-hydroxy-2H-chromene-2-carboxylate---(3E)-4-(2-hydroxyphenyl)-2-oxobut-3-enoate isomerase (MNXR9061_i), EC 5.99.1.4
   2-hydroxychromene-2-carboxylate <-> (3E)-4-(2-hydroxyphenyl)-2-oxobut-3-enoate  (intracellular)
   Genes: MetaCyc_GJI5_725_MONOMER

Genes: bglu_2g16890, MetaCyc_GJI5_5190_MONOMER, MetaCyc_GJI5_5510_MONOMER, bglu_2g02810, bglu_1g29580, bglu_2g07050, bglu_2g14520, bglu_2g14850, bglu_2g20380, bglu_2g20480, MetaCyc_GJI5_725_MONOMER